# Bmp5
Organism: Rattus norvegicus

Receptors in cell-cell communication lists:
Hjv (Hemojuvelin): listed by ConnectomeDB2025; inferred from the human pair; PMID 23029472
Rgma: listed by ConnectomeDB2025; inferred from the human pair; PMID 23029472
Rgmb: listed by ConnectomeDB2025; inferred from the human pair; PMID 23029472